Purine nucleoside salvage in Allonocardiopsis opalescens

Class: Purine metabolism. Proteins placed by automatic annotation (unreviewed entries).

Member: purine-nucleoside phosphorylase (EC 2.4.2.1). Genes: CLV72_11311 (A0A2T0PSW7)
  a purine 2'-deoxy-D-ribonucleoside + phosphate = a purine nucleobase + 2-deoxy-alpha-D-ribose 1-phosphate [RHEA:36431]
